DTDP-L-rhamnose biosynthesis in Aquibium oceanicum

Class: Carbohydrate biosynthesis. Proteins placed by automatic annotation (unreviewed entries).

Member: dTDP-4-dehydrorhamnose 3,5-epimerase (EC 5.1.3.13). Genes: BSQ44_10865 (A0A1L3SR66)
  dTDP-4-dehydro-6-deoxy-alpha-D-glucose = dTDP-4-dehydro-beta-L-rhamnose [RHEA:16969]
Member: dTDP-4-dehydrorhamnose reductase (EC 1.1.1.133). Genes: BSQ44_10875 (A0A1L3SQW1)
  dTDP-beta-L-rhamnose + NADP(+) = dTDP-4-dehydro-beta-L-rhamnose + NADPH + H(+) [RHEA:21796]
